A KEGG organism pathway
Organism: Haloarcula taiwanensis (Prokaryotes > Archaea > Methanobacteriota > Haloarcula)
Derived from the reference map by orthology, which does not show that the pathway is active here.

Reaction sequence 1:
(1) L-Serine => O-Acetyl-L-serine. L-Serine + Acetyl-CoA <=> O-Acetyl-L-serine + CoA (R00586, EC 2.3.1.30). Catalysed by serine O-acetyltransferase: BVU17_08180, BVU17_16650.
(2) O-Acetyl-L-serine + Hydrogen sulfide => L-Cysteine. O-Acetyl-L-serine + Hydrogen sulfide <=> L-Cysteine + Acetate (R00897, EC 2.5.1.47). Catalysed by cysteine synthase: BVU17_04345, BVU17_08860.

Further reactions:
- 3'-Phosphoadenylyl sulfate => Sulfite. Thioredoxin + 3'-Phosphoadenylyl sulfate <=> Thioredoxin disulfide + Sulfite + Adenosine 3',5'-bisphosphate (R02021, EC 1.8.4.8). Catalysed by phosphoadenosine phosphosulfate reductase: BVU17_06375.
- Hydrogen sulfide => Polysulfide. n Hydrogen sulfide + n Quinone <=> Polysulfide + n Hydroquinone (R10152, EC 1.8.5.4). Catalysed by sulfide:quinone oxidoreductase: BVU17_15395.
- Dimethyl sulfoxide => Dimethyl sulfide. Dimethyl sulfide + Menaquinone + H2O <=> Dimethyl sulfoxide + Menaquinol (R09501, EC 1.8.5.3). Catalysed by dimethyl sulfoxide reductase iron-sulfur subunit: BVU17_08735; dimethyl sulfoxide reductase membrane subunit: BVU17_08730; anaerobic dimethyl sulfoxide reductase subunit A: BVU17_08740.
- Methanethiol => Hydrogen sulfide. Methanethiol + Oxygen + H2O <=> Hydrogen sulfide + Formaldehyde + Hydrogen peroxide (R01851, EC 1.8.3.4). Catalysed by methanethiol oxidase: BVU17_12865.
- Thiosulfate => Sulfite. Thiosulfate + Cyanide ion <=> Sulfite + Thiocyanate (R01931, EC 2.8.1.1). Catalysed by thiosulfate/3-mercaptopyruvate sulfurtransferase: BVU17_12660, BVU17_12665, BVU17_15350.
- Sulfur => Hydrogen sulfide. Hydrogen sulfide + NAD+ <=> Sulfur + NADH + H+ (R10419, EC 1.8.1.18). Catalysed by CoA-dependent NAD(P)H sulfur oxidoreductase: BVU17_15620.
- Sulfur => Hydrogen sulfide. Hydrogen sulfide + NADP+ <=> Sulfur + NADPH + H+ (R10438, EC 1.8.1.18). Catalysed by CoA-dependent NAD(P)H sulfur oxidoreductase: BVU17_15620.
- L-Homoserine => O-Succinyl-L-homoserine. Succinyl-CoA + L-Homoserine <=> CoA + O-Succinyl-L-homoserine (R01777, EC 2.3.1.46). Catalysed by homoserine O-acetyltransferase/O-succinyltransferase: BVU17_01545.

Other genes on the map:
- BVU17_09350: nitrate ABC transporter substrate-binding protein [K15553]
- BVU17_17230: nitrate ABC transporter substrate-binding protein [K15553]
- BVU17_09355: nitrate ABC transporter permease [K15554]
- BVU17_17225: nitrate ABC transporter permease [K15554]
- BVU17_09360: nitrate ABC transporter ATP-binding protein [K15555; EC 7.6.2.14]
- BVU17_17220: nitrate ABC transporter ATP-binding protein [K15555; EC 7.6.2.14]

This pathway is Sulfur metabolism - Haloarcula taiwanensis.
KEGG pathway hta00920
Class: Metabolism > Energy metabolism

Sulfur is an essential element for life and the metabolism of organic sulfur compounds plays an important role in the global sulfur cycle. Sulfur occurs in various oxidation states ranging from +6 in sulfate to -2 in sulfide (H2S). Sulfate reduction can occur in both an energy consuming assimilatory pathway and an energy producing dissimilatory pathway. The assimilatory pathway, which is found in a wide range of organisms, produces reduced sulfur compounds for the biosynthesis of S-containing amino acids and does not lead to direct excretion of sulfide. In the dissimilatory pathway, which is restricted to obligatory anaerobic bacterial and archaeal lineages, sulfate (or sulfur) is the terminal electron acceptor of the respiratory chain producing large quantities of inorganic sulfide. Both pathways start from the activation of sulfate by reaction with ATP to form adenylyl sulfate (APS). In the assimilatory pathway APS is converted to 3'-phosphoadenylyl sulfate (PAPS) and then reduced to sulfite, and sulfite is further reduced to sulfide by the assimilatory sulfite reductase. In the dissimilatory pathway APS is directly reduced to sulfite, and sulfite is further reduced to sulfide by the dissimilatory sulfite reductase. The capacity for oxidation of sulfur is quite widespread among bacteria and archaea, comprising phototrophs and chemolithoautotrophs. The SOX (sulfur-oxidation) system is a well-known sulfur oxidation pathway and is found in both photosynthetic and non-photosynthetic sulfur-oxidizing bacteria. Green sulfur bacteria and purple sulfur bacteria carry out anoxygenic photosynthesis with reduced sulfur compounds such as sulfide and elemental sulfur, as well as thiosulfate (in some species with the SOX system), as the electron donor for photoautotrophic growth. In some chemolithoautotrophic sulfur oxidizers (such as Thiobacillus denitrificans), it has been suggested that dissimilatory sulfur reduction enzymes operate in the reverse direction, forming a sulfur oxidation pathway from sulfite to APS and then to sulfate.

Modules complete in this genome:
- Cysteine biosynthesis, serine => cysteine (M00021)
- Sulfur reduction, sulfur => sulfide (M00986)
